O-Antigen nucleotide sugar biosynthesis - Sulfuriferula nivalis
KEGG pathway sniv00541
Organism: Sulfuriferula nivalis (Prokaryotes > Bacteria > Betaproteobacteria > Sulfuriferula)
Projected from a reference pathway through KEGG orthologs, so not all of it need apply to this organism.
Only part of this genome's gene assignments is listed here.
Class: Metabolism > Glycan biosynthesis and metabolism

[ADP-LDmanHep biosynthesis, sedoheptulose-7P => ADP-LDmanHep (module M00064, complete in this genome)]
(1) Sedoheptulose 7-phosphate <=> D-glycero-beta-D-manno-Heptose 7-phosphate (R05645, EC 5.3.1.28). Catalysed by D-sedoheptulose 7-phosphate isomerase: gmhA (SFSGTM_00510).
(2) D-glycero-beta-D-manno-Heptose 7-phosphate => D-glycero-beta-D-manno-Heptose 1,7-bisphosphate. ATP + D-glycero-beta-D-manno-Heptose 7-phosphate <=> ADP + D-glycero-beta-D-manno-Heptose 1,7-bisphosphate (R05646, EC 2.7.1.167). Catalysed by D-glycero-beta-D-manno-heptose-7-phosphate kinase: waaE (SFSGTM_18530).
(3) D-glycero-beta-D-manno-Heptose 1,7-bisphosphate => D-glycero-beta-D-manno-Heptose 1-phosphate. Reaction R05647.
(4) D-glycero-beta-D-manno-Heptose 1-phosphate => ADP-D-glycero-beta-D-manno-heptose. ATP + D-glycero-beta-D-manno-Heptose 1-phosphate <=> Diphosphate + ADP-D-glycero-beta-D-manno-heptose (R05644, EC 2.7.7.70). Catalysed by D-glycero-beta-D-manno-heptose 1-phosphate adenylyltransferase: SFSGTM_00530.
(5) ADP-D-glycero-beta-D-manno-heptose <=> ADP-L-glycero-beta-D-manno-heptose (R05176, EC 5.1.3.20). Catalysed by ADP-L-glycero-D-manno-heptose 6-epimerase: hldD (SFSGTM_15960).

[CMP-KDO biosynthesis, ribulose-5P => CMP-KDO (module M00063, complete in this genome)]
(1) D-Ribulose 5-phosphate <=> D-Arabinose 5-phosphate. Reaction R01530.
(2) D-Arabinose 5-phosphate => 3-Deoxy-D-manno-octulosonate 8-phosphate. 3-Deoxy-D-manno-octulosonate 8-phosphate + Orthophosphate <=> Phosphoenolpyruvate + D-Arabinose 5-phosphate + H2O (R03254, EC 2.5.1.55). Catalysed by 2-dehydro-3-deoxyphosphooctonate aldolase (KDO 8-P synthase): kdsA (SFSGTM_22700).
(3) 3-Deoxy-D-manno-octulosonate 8-phosphate => 3-Deoxy-D-manno-octulosonate. 3-Deoxy-D-manno-octulosonate 8-phosphate + H2O <=> 3-Deoxy-D-manno-octulosonate + Orthophosphate (R03350, EC 3.1.3.45). Catalysed by 3-deoxy-D-manno-octulosonate 8-phosphate phosphatase (KDO 8-P phosphatase): SFSGTM_29450.
(4) 3-Deoxy-D-manno-octulosonate => CMP-3-deoxy-D-manno-octulosonate. CTP + 3-Deoxy-D-manno-octulosonate <=> Diphosphate + CMP-3-deoxy-D-manno-octulosonate (R03351, EC 2.7.7.38). Catalysed by 3-deoxy-manno-octulosonate cytidylyltransferase (CMP-KDO synthetase): kdsB (SFSGTM_19910).

[dTDP-L-Rha biosynthesis, Glc-1P => dTDP-L-Rha (module M00793, complete in this genome)]
(1) D-Glucose 1-phosphate => dTDP-glucose. dTTP + D-Glucose 1-phosphate <=> Diphosphate + dTDP-glucose (R02328, EC 2.7.7.24). Catalysed by glucose-1-phosphate thymidylyltransferase: rfbA (SFSGTM_01970).
(2) dTDP-glucose => dTDP-4-oxo-6-deoxy-D-glucose. dTDP-glucose <=> dTDP-4-oxo-6-deoxy-D-glucose + H2O (R06513, EC 4.2.1.46). Catalysed by dTDP-glucose 4,6-dehydratase: rmlB_1 (SFSGTM_01980), rmlB_2 (SFSGTM_14660).
(3) dTDP-4-oxo-6-deoxy-D-glucose <=> dTDP-4-dehydro-beta-L-rhamnose (R06514, EC 5.1.3.13). Catalysed by dTDP-4-dehydrorhamnose 3,5-epimerase: rfbC (SFSGTM_01960).
(4) dTDP-4-dehydro-beta-L-rhamnose => dTDP-L-rhamnose. Reaction R02777.

[CDP-Abe biosynthesis, Glc-1P => CDP-Abe (module M01030, partly present)]
(1) D-Glucose 1-phosphate <=> CDP-glucose. CTP + D-Glucose 1-phosphate <=> Diphosphate + CDP-glucose (R00956, EC 2.7.7.33). Catalysed by glucose-1-phosphate cytidylyltransferase: ddhA (SFSGTM_06190).
(2) CDP-glucose => CDP-4-dehydro-6-deoxy-D-glucose. CDP-glucose <=> CDP-4-dehydro-6-deoxy-D-glucose + H2O (R02426, EC 4.2.1.45). Catalysed by CDP-glucose 4,6-dehydratase: ddhB (SFSGTM_06200).
(3) CDP-4-dehydro-6-deoxy-D-glucose => CDP-4-dehydro-3,6-dideoxy-D-glucose. CDP-4-dehydro-3,6-dideoxy-D-glucose + NAD+ + H2O <=> CDP-4-dehydro-6-deoxy-D-glucose + NADH + H+ (R03391, EC 1.17.1.1). Catalysed by CDP-4-dehydro-6-deoxyglucose reductase, E1: ddhC (SFSGTM_06210). Alternatively: CDP-4-dehydro-3,6-dideoxy-D-glucose + NADP+ + H2O <=> CDP-4-dehydro-6-deoxy-D-glucose + NADPH + H+ (R03392, EC 1.17.1.1). Catalysed by CDP-4-dehydro-6-deoxyglucose reductase, E1: ddhC.
(4) CDP-4-dehydro-3,6-dideoxy-D-glucose => CDP-abequose. Reaction R08711.

[Und-P-alpha-L-Ara4N biosynthesis, UDP-Glc => UDP-L-Ara4FN => Und-P-alpha-L-Ara4N (module M00761, partly present)]
(1) UDP-glucose => UDP-glucuronate. UDP-glucose + H2O + 2 NAD+ <=> UDP-glucuronate + 2 NADH + 2 H+ (R00286, EC 1.1.1.22). Catalysed by UDPglucose 6-dehydrogenase: rkpK (SFSGTM_18540).
(2) UDP-glucuronate => UDP-L-Ara4O. Reaction R07658.
(3) UDP-L-Ara4O => UDP-L-Ara4N. Reaction R07659.
(4) UDP-L-Ara4N => UDP-L-Ara4FN. Reaction R07660.
(5) UDP-L-Ara4FN => Undecaprenyl phosphate alpha-L-Ara4FN. UDP-L-Ara4FN + di-trans,poly-cis-Undecaprenyl phosphate <=> Undecaprenyl phosphate alpha-L-Ara4FN + UDP (R07661, EC 2.4.2.53). Catalysed by undecaprenyl-phosphate 4-deoxy-4-formamido-L-arabinose transferase: SFSGTM_08840.
(6) Undecaprenyl phosphate alpha-L-Ara4FN => Undecaprenyl phosphate alpha-L-Ara4N. Undecaprenyl phosphate alpha-L-Ara4FN + H2O <=> Undecaprenyl phosphate alpha-L-Ara4N + Formate (R07662, EC 3.5.1.-). Catalysed by undecaprenyl phosphate-alpha-L-ara4FN deformylase: SFSGTM_08890.

[UDP-L-FucNAc biosynthesis, UDP-GlcNAc => UDP-L-FucNAc (module M00923, partly present)]
(1) UDP-N-acetyl-alpha-D-glucosamine => UDP-2-acetamido-2,6-dideoxy-beta-L-arabino-hexos-4-ulose. UDP-N-acetyl-alpha-D-glucosamine <=> UDP-2-acetamido-2,6-dideoxy-beta-L-arabino-hexos-4-ulose + H2O (R09697, EC 4.2.1.115). Catalysed by UDP-N-acetylglucosamine 4,6-dehydratase: wbjB (SFSGTM_06480).
(2) UDP-2-acetamido-2,6-dideoxy-beta-L-arabino-hexos-4-ulose => UDP-2-acetamido-2,6-dideoxy-beta-L-lyxo-4-hexulose. Reaction R12553.
(3) UDP-2-acetamido-2,6-dideoxy-beta-L-lyxo-4-hexulose => UDP-2-acetamido-2,6-dideoxy-beta-L-talose. Reaction R12552.
(4) UDP-2-acetamido-2,6-dideoxy-beta-L-talose <=> UDP-N-acetyl-beta-L-fucosamine (R10676, EC 5.1.3.28). Catalysed by UDP-N-acetyl-L-fucosamine synthase: SFSGTM_06490.

[GDP-D-Rha4NFormyl biosynthesis, GDP-Man => GDP-D-Rha4N => GDP-D-Rha4NFormyl (module M01034, partly present)]
(1) GDP-mannose => GDP-4-dehydro-6-deoxy-D-mannose. GDP-mannose <=> GDP-4-dehydro-6-deoxy-D-mannose + H2O (R00888, EC 4.2.1.47). Catalysed by GDPmannose 4,6-dehydratase: gmd_1 (SFSGTM_06230), gmd_2 (SFSGTM_06280).
(2) GDP-4-dehydro-6-deoxy-D-mannose => GDP-4-amino-4,6-dideoxy-alpha-D-mannose. GDP-4-amino-4,6-dideoxy-alpha-D-mannose + 2-Oxoglutarate <=> GDP-4-dehydro-6-deoxy-D-mannose + L-Glutamate (R10460, EC 2.6.1.102). Catalysed by perosamine synthetase: SFSGTM_03770.
(3) GDP-4-amino-4,6-dideoxy-alpha-D-mannose => GDP-N-formyl-alpha-D-perosamine. Reaction R12790.

[Further reactions]
- Sedoheptulose 7-phosphate <=> D-glycero-alpha-D-manno-Heptose 7-phosphate (R09769, EC 5.3.1.28). Catalysed by D-sedoheptulose 7-phosphate isomerase: gmhA.
- N-Acetyl-alpha-D-glucosamine 1-phosphate => UDP-N-acetyl-alpha-D-glucosamine. UTP + N-Acetyl-alpha-D-glucosamine 1-phosphate <=> Diphosphate + UDP-N-acetyl-alpha-D-glucosamine (R00416, EC 2.7.7.23). Catalysed by bifunctional UDP-N-acetylglucosamine pyrophosphorylase / glucosamine-1-phosphate N-acetyltransferase: glmU (SFSGTM_31780).

[Modules complete in this genome]
- CMP-KDO biosynthesis, ribulose-5P => CMP-KDO (M00063)
- ADP-LDmanHep biosynthesis, sedoheptulose-7P => ADP-LDmanHep (M00064)
- dTDP-L-Rha biosynthesis, Glc-1P => dTDP-L-Rha (M00793)
